L-arginine degradation via AST pathway in Pseudomonas cerasi

Class: Amino-acid degradation. Proteins placed by automatic annotation (unreviewed entries).

Sub-pathway: L-glutamate and succinate from L-arginine
Step 2 of 5: N-succinylarginine dihydrolase (EC 3.5.3.23). Genes: astB (PL963_01764, A0A193SMV1)
  N(2)-succinyl-L-arginine + 2 H2O + 2 H(+) = N(2)-succinyl-L-ornithine + 2 NH4(+) + CO2 [RHEA:19533]
Step 4 of 5: succinylglutamate-semialdehyde dehydrogenase (EC 1.2.1.71). Genes: astD (PL963_01763, A0A193SPN0)
  N-succinyl-L-glutamate 5-semialdehyde + NAD(+) + H2O = N-succinyl-L-glutamate + NADH + 2 H(+) [RHEA:10812]
Step 5 of 5: succinylglutamate desuccinylase (EC 3.5.1.96). Genes: astE (PL963_01766, A0A193SMC2)
  N-succinyl-L-glutamate + H2O = L-glutamate + succinate [RHEA:15169]
